One subsystem of EMBL GEMs Winogradskyella psychrotolerans RS 3, a genome-scale metabolic model of Winogradskyella psychrotolerans RS 3: 3 reactions and 1 gene.
The model file names no subsystems; reactions are grouped by the subsystem or pathway that their identifiers have in BiGG, VMH, KEGG or MetaCyc, so a group may be only a fragment of its pathway.

1. Mevalonate kinase  atp, EC 2.7.1.36
   ATP + R Mevalonate → ADP + H+ + R 5 Phosphomevalonate  (cytosol)

2. Phosphomevalonate kinase, EC 2.7.4.2
   ATP + R 5 Phosphomevalonate → ADP + R 5 Diphosphomevalonate  (cytosol)

3. Diphosphomevalonate decarboxylase, EC 4.1.1.33
   ATP + R 5 Diphosphomevalonate → ADP + CO2 + Isopentenyl diphosphate + Phosphate  (cytosol)
   Genes: WP_020895930.1

Subsystem: Sterol Biosynthesis